Vibrio_splendidus_S52_bc47__testmultiplegenomes_RAST_fbamodel_SEED_model (TheMEMOLab/SalmonMicrobialGenomeAtlas_SMGA): Glycine, serine and threonine metabolism
Organism: Vibrio splendidus
30 reactions and 41 genes.
The model file names no subsystems; reactions are grouped by the subsystem or pathway that their identifiers have in BiGG, VMH, KEGG or MetaCyc, so a group may be only a fragment of its pathway.

1. ATP:L-aspartate 4-phosphotransferase (rxn00337_c0), EC 2.7.2.4
   ATP + L-Aspartate <-> ADP + 4-Phospho-L-aspartate  (cytosol_0)
   Genes: Vibrio_splendidus_S52_bc47__testmultiplegenomes.RAST.CDS.548 or Vibrio_splendidus_S52_bc47__testmultiplegenomes.RAST.CDS.725 or Vibrio_splendidus_S52_bc47__testmultiplegenomes.RAST.CDS.1550 or Vibrio_splendidus_S52_bc47__testmultiplegenomes.RAST.CDS.1282

2. L-Aspartate-4-semialdehyde:NADP+ oxidoreductase (phosphorylating) (rxn01643_c0), EC 1.2.1.11
   NADPH + H+ + 4-Phospho-L-aspartate -> NADP + Phosphate + L-Aspartate4-semialdehyde  (cytosol_0)
   Genes: Vibrio_splendidus_S52_bc47__testmultiplegenomes.RAST.CDS.1946 or Vibrio_splendidus_S52_bc47__testmultiplegenomes.RAST.CDS.1994

3. L-Homoserine:NAD+ oxidoreductase (rxn01301_c0), EC 1.1.1.3
   NAD + L-Homoserine <-> NADH + H+ + L-Aspartate4-semialdehyde  (cytosol_0)
   Genes: Vibrio_splendidus_S52_bc47__testmultiplegenomes.RAST.CDS.548 or Vibrio_splendidus_S52_bc47__testmultiplegenomes.RAST.CDS.1282

4. L-Homoserine:NADP+ oxidoreductase (rxn01302_c0), EC 1.1.1.3
   NADP + L-Homoserine <-> NADPH + H+ + L-Aspartate4-semialdehyde  (cytosol_0)
   Genes: Vibrio_splendidus_S52_bc47__testmultiplegenomes.RAST.CDS.1282 or Vibrio_splendidus_S52_bc47__testmultiplegenomes.RAST.CDS.548

5. ATP:(R)-glycerate 3-phosphotransferase (rxn01102_c0), EC 2.7.1.31
   ATP + Glycerate -> ADP + H+ + 3-Phosphoglycerate  (cytosol_0)
   Genes: Vibrio_splendidus_S52_bc47__testmultiplegenomes.RAST.CDS.4494

6. 3-Phospho-D-glycerate:NAD+ 2-oxidoreductase (rxn01101_c0), EC 1.1.1.95
   NAD + 3-Phosphoglycerate <-> NADH + H+ + 3-Phosphonooxypyruvate  (cytosol_0)
   Genes: Vibrio_splendidus_S52_bc47__testmultiplegenomes.RAST.CDS.1508 or Vibrio_splendidus_S52_bc47__testmultiplegenomes.RAST.CDS.2672 or Vibrio_splendidus_S52_bc47__testmultiplegenomes.RAST.CDS.1218

7. 3-Phosphoserine:2-oxoglutarate aminotransferase (rxn02914_c0), EC 2.6.1.52
   2-Oxoglutarate + phosphoserine <-> L-Glutamate + 3-Phosphonooxypyruvate  (cytosol_0)
   Genes: Vibrio_splendidus_S52_bc47__testmultiplegenomes.RAST.CDS.2964

8. Aminoacetone:oxygen oxidoreductase(deaminating)(flavin-containing) (rxn01833_c0), EC 1.4.3.21, 1.4.3.4
   H2O + O2 + Aminoacetone -> NH3 + H2O2 + 2-Oxopropanal  (cytosol_0)
   Genes: Vibrio_splendidus_S52_bc47__testmultiplegenomes.RAST.CDS.4232

9. D-Glycerate:NADP+ 2-oxidoreductase (rxn01013_c0), EC 1.1.1.79, 1.1.1.81
   NADP + Glycerate <-> NADPH + H+ + Hydroxypyruvate  (cytosol_0)
   Genes: Vibrio_splendidus_S52_bc47__testmultiplegenomes.RAST.CDS.688

10. L-Serine:pyruvate aminotransferase (rxn00422_c0), EC 2.6.1.51
   Pyruvate + L-Serine <-> L-Alanine + Hydroxypyruvate  (cytosol_0)
   Genes: Vibrio_splendidus_S52_bc47__testmultiplegenomes.RAST.CDS.724

11. D Glycerate NAD plus 2 oxidoreductase (rxn01011_c0), EC 1.1.1.26, 1.1.1.29, 1.1.1.81
   NAD + Glycerate <-> NADH + H+ + Hydroxypyruvate  (cytosol_0)
   Genes: Vibrio_splendidus_S52_bc47__testmultiplegenomes.RAST.CDS.688

12. ATP:L-homoserine O-phosphotransferase (rxn01300_c0), EC 2.7.1.39
   ATP + L-Homoserine -> ADP + H+ + O-Phospho-L-homoserine  (cytosol_0)
   Genes: Vibrio_splendidus_S52_bc47__testmultiplegenomes.RAST.CDS.547

13. O phospho L homoserine phosphate lyase adding waterL threonine forming (rxn01069_c0), EC 4.2.3.1, 4.2.99.2
   H2O + O-Phospho-L-homoserine -> Phosphate + L-Threonine  (cytosol_0)
   Genes: Vibrio_splendidus_S52_bc47__testmultiplegenomes.RAST.CDS.546

14. L threonine ammonia lyase 2 oxobutanoate forming (rxn00737_c0), EC 4.3.1.19
   L-Threonine -> NH3 + 2-Oxobutyrate  (cytosol_0)
   Genes: Vibrio_splendidus_S52_bc47__testmultiplegenomes.RAST.CDS.1076

15. L-Threonine:NAD+ oxidoreductase (rxn01068_c0), EC 1.1.1.103
   NAD + L-Threonine <-> NADH + H+ + L-2-Amino-acetoacetate  (cytosol_0)
   Genes: Vibrio_splendidus_S52_bc47__testmultiplegenomes.RAST.CDS.3162

16. L threonine acetaldehyde lyase glycine forming (rxn00541_c0), EC 4.1.2.5
   L-Threonine <-> Glycine + Acetaldehyde  (cytosol_0)
   Genes: Vibrio_splendidus_S52_bc47__testmultiplegenomes.RAST.CDS.3171 or Vibrio_splendidus_S52_bc47__testmultiplegenomes.RAST.CDS.3579

17. 5,10-Methylenetetrahydrofolate:glycine hydroxymethyltransferase (rxn00692_c0), EC 2.1.2.1
   H2O + Glycine + 5-10-Methylenetetrahydrofolate <-> L-Serine + Tetrahydrofolate  (cytosol_0)
   Genes: Vibrio_splendidus_S52_bc47__testmultiplegenomes.RAST.CDS.3388 or Vibrio_splendidus_S52_bc47__testmultiplegenomes.RAST.CDS.1773

18. L-serine ammonia-lyase (rxn00165_c0), EC 4.2.1.13, 4.3.1.17, 4.3.1.19
   L-Serine -> NH3 + Pyruvate  (cytosol_0)
   Genes: ((Vibrio_splendidus_S52_bc47__testmultiplegenomes.RAST.CDS.2942 or Vibrio_splendidus_S52_bc47__testmultiplegenomes.RAST.CDS.4753 or Vibrio_splendidus_S52_bc47__testmultiplegenomes.RAST.CDS.86) and (Vibrio_splendidus_S52_bc47__testmultiplegenomes.RAST.CDS.2942 or Vibrio_splendidus_S52_bc47__testmultiplegenomes.RAST.CDS.4753 or Vibrio_splendidus_S52_bc47__testmultiplegenomes.RAST.CDS.86)) or Vibrio_splendidus_S52_bc47__testmultiplegenomes.RAST.CDS.1076

19. L serine hydro lyase adding 1 C indol 3 ylglycerol 3 phosphate L tryptophan and glyceraldehyde 3 phosphate forming (rxn01964_c0), EC 4.2.1.20
   L-Serine + Indoleglycerol phosphate -> H2O + L-Tryptophan + Glyceraldehyde3-phosphate  (cytosol_0)
   Genes: Vibrio_splendidus_S52_bc47__testmultiplegenomes.RAST.CDS.2217 and Vibrio_splendidus_S52_bc47__testmultiplegenomes.RAST.CDS.2218

20. S aminomethyldihydrolipoylprotein 6S tetrahydrofolate aminomethyltransferase ammonia forming (rxn06600_c0), EC 2.1.2.10
   Tetrahydrofolate + S-Aminomethyldihydrolipoylprotein -> NH3 + 5-10-Methylenetetrahydrofolate + Dihydrolipolprotein  (cytosol_0)
   Genes: Vibrio_splendidus_S52_bc47__testmultiplegenomes.RAST.CDS.3390 and Vibrio_splendidus_S52_bc47__testmultiplegenomes.RAST.CDS.3387

21. dihydrolipoylprotein:NAD+ oxidoreductase (rxn06493_c0), EC 1.8.1.4
   NAD + Dihydrolipolprotein <-> NADH + H+ + Lipoylprotein  (cytosol_0)
   Genes: Vibrio_splendidus_S52_bc47__testmultiplegenomes.RAST.CDS.1293

22. glycine lipoylprotein oxidoreductase decarboxylating and acceptor aminomethylating (rxn06377_c0), EC 1.4.4.2
   Glycine + H+ + Lipoylprotein -> CO2 + S-Aminomethyldihydrolipoylprotein  (cytosol_0)
   Genes: Vibrio_splendidus_S52_bc47__testmultiplegenomes.RAST.CDS.3386

23. L-Allothreonine acetaldehyde-lyase (rxn04142_c0), EC 4.1.2.48, 4.1.2.49, 4.1.2.5
   L-Allothreonine <-> Glycine + Acetaldehyde  (cytosol_0)
   Genes: Vibrio_splendidus_S52_bc47__testmultiplegenomes.RAST.CDS.3171 or Vibrio_splendidus_S52_bc47__testmultiplegenomes.RAST.CDS.3579

24. Acetyl CoA glycine C acetyltransferase (rxn00274_c0), EC 2.3.1.29
   Acetyl-CoA + Glycine -> CoA + L-2-Amino-acetoacetate  (cytosol_0)
   Genes: Vibrio_splendidus_S52_bc47__testmultiplegenomes.RAST.CDS.3161

25. Succinyl-CoA:glycine C-succinyl-transferase(decarboxylating) (rxn00599_c0), EC 2.3.1.37
   H+ + Glycine + Succinyl-CoA -> 5-Aminolevulinate + CoA + CO2  (cytosol_0)
   Genes: unknown gene

26. O phospho L serine phosphohydrolase (rxn00420_c0), EC 3.1.3.3
   H2O + phosphoserine -> Phosphate + L-Serine  (cytosol_0)
   Genes: Vibrio_splendidus_S52_bc47__testmultiplegenomes.RAST.CDS.1663 or Vibrio_splendidus_S52_bc47__testmultiplegenomes.RAST.CDS.4288

27. D-serine ammonia-lyase (rxn00166_c0), EC 4.3.1.18
   D-Serine -> NH3 + Pyruvate  (cytosol_0)
   Genes: Vibrio_splendidus_S52_bc47__testmultiplegenomes.RAST.CDS.4340 or Vibrio_splendidus_S52_bc47__testmultiplegenomes.RAST.CDS.3368

28. choline dehydrogenase (rxn10770_c0), EC 1.1.1.1
   NAD + Choline <-> NADH + H+ + Betaine aldehyde  (cytosol_0)
   Genes: Vibrio_splendidus_S52_bc47__testmultiplegenomes.RAST.CDS.4360 or (Vibrio_splendidus_S52_bc47__testmultiplegenomes.RAST.CDS.1997 or Vibrio_splendidus_S52_bc47__testmultiplegenomes.RAST.CDS.3175 or Vibrio_splendidus_S52_bc47__testmultiplegenomes.RAST.CDS.4398)

29. p-cumic alcohol:NAD+ oxidoreductase (rxn01867_c0), EC 1.2.1.8
   H2O + NAD + Betaine aldehyde -> NADH + 2 H+ + BET  (cytosol_0)
   Genes: Vibrio_splendidus_S52_bc47__testmultiplegenomes.RAST.CDS.4359

30. p-Cumic alcohol:NADP+ oxidoreductase (rxn01868_c0), EC 1.2.1.8
   H2O + NADP + Betaine aldehyde -> NADPH + 2 H+ + BET  (cytosol_0)
   Genes: Vibrio_splendidus_S52_bc47__testmultiplegenomes.RAST.CDS.4359